Organism: Scyliorhinus torazame. Proteins placed by automatic annotation (unreviewed entries).

Other members. Genes: scyTo_0003789 (A0A401PNL0)

Pathway: N-acetylneuraminate degradation (amino-sugar metabolism) in Scyliorhinus torazame.
